Peptidoglycan biosynthesis in Nonomuraea rhodomycinica

Class: Cell wall biogenesis. Proteins placed by automatic annotation (unreviewed entries).

Member: D-alanine--D-alanine ligase (EC 6.3.2.4). Genes: ddl (HT134_31200, A0A7Y6IUN4), ddl (HT134_35140, A0A7Y6MFY3)
  2 D-alanine + ATP = D-alanyl-D-alanine + ADP + phosphate + H(+) [RHEA:11224]
Member: UDP-N-acetylmuramate dehydrogenase (EC 1.3.1.98). Genes: murB (HT134_33765, A0A7Y6IVB0)
  UDP-N-acetyl-alpha-D-muramate + NADP(+) = UDP-N-acetyl-3-O-(1-carboxyvinyl)-alpha-D-glucosamine + NADPH + H(+) [RHEA:12248]
Member: glutamate racemase (EC 5.1.1.3). Genes: murI (HT134_15655, A0A7Y6INV0)
  L-glutamate = D-glutamate [RHEA:12813]
Member: UDP-N-acetylmuramoyl-L-alanine--D-glutamate ligase (EC 6.3.2.9). Genes: murD (HT134_06955, A0A7Y6IKG0)
  UDP-N-acetyl-alpha-D-muramoyl-L-alanine + D-glutamate + ATP = UDP-N-acetyl-alpha-D-muramoyl-L-alanyl-D-glutamate + ADP + phosphate + H(+) [RHEA:16429]
Member: UDP-N-acetylglucosamine 1-carboxyvinyltransferase (EC 2.5.1.7). Genes: murA (HT134_06840, A0A7Y6ILB9), murA (HT134_39915, A0A7Y6J052)
  phosphoenolpyruvate + UDP-N-acetyl-alpha-D-glucosamine = UDP-N-acetyl-3-O-(1-carboxyvinyl)-alpha-D-glucosamine + phosphate [RHEA:18681]
Member: UDP-N-acetylmuramate--L-alanine ligase (EC 6.3.2.8). Genes: murC (HT134_06940, A0A7Y6IKJ5)
  UDP-N-acetyl-alpha-D-muramate + L-alanine + ATP = UDP-N-acetyl-alpha-D-muramoyl-L-alanine + ADP + phosphate + H(+) [RHEA:23372]
Member: UDP-N-acetylmuramoyl-L-alanyl-D-glutamate--2,6-diaminopimelate ligase (EC 6.3.2.13). Genes: murE (HT134_06970, A0A7Y6M970)
  UDP-N-acetyl-alpha-D-muramoyl-L-alanyl-D-glutamate + meso-2,6-diaminopimelate + ATP = UDP-N-acetyl-alpha-D-muramoyl-L-alanyl-gamma-D-glutamyl-meso-2,6-diaminopimelate + ADP + phosphate + H(+) [RHEA:23676]
Member: UDP-N-acetylmuramoyl-tripeptide--D-alanyl-D-alanine ligase (EC 6.3.2.10). Genes: murF (HT134_06965, A0A7Y6M9R3)
  D-alanyl-D-alanine + UDP-N-acetyl-alpha-D-muramoyl-L-alanyl-gamma-D-glutamyl-meso-2,6-diaminopimelate + ATP = UDP-N-acetyl-alpha-D-muramoyl-L-alanyl-gamma-D-glutamyl-meso-2,6-diaminopimeloyl-D-alanyl-D-alanine + ADP + phosphate + H(+) [RHEA:28374]
Member: phospho-N-acetylmuramoyl-pentapeptide-transferase (EC 2.7.8.13). Genes: mraY (HT134_06960, A0A7Y6MAM9)
  UDP-N-acetyl-alpha-D-muramoyl-L-alanyl-gamma-D-glutamyl-meso-2,6-diaminopimeloyl-D-alanyl-D-alanine + di-trans,octa-cis-undecaprenyl phosphate = di-trans,octa-cis-undecaprenyl diphospho-N-acetyl-alpha-D-muramoyl-L-alanyl-D-glutamyl-meso-2,6-diaminopimeloyl-D-alanyl-D-alanine + UMP [RHEA:28386]
Member: undecaprenyldiphospho-muramoylpentapeptide beta-N-acetylglucosaminyltransferase (EC 2.4.1.227). Genes: murG (HT134_06945, A0A7Y6IKN7), murG (HT134_02055, A0A7Y6M9L7)
  di-trans,octa-cis-undecaprenyl diphospho-N-acetyl-alpha-D-muramoyl-L-alanyl-D-glutamyl-meso-2,6-diaminopimeloyl-D-alanyl-D-alanine + UDP-N-acetyl-alpha-D-glucosamine = di-trans,octa-cis-undecaprenyl diphospho-[N-acetyl-alpha-D-glucosaminyl-(1->4)]-N-acetyl-alpha-D-muramoyl-L-alanyl-D-glutamyl-meso-2,6-diaminopimeloyl-D-alanyl-D-alanine + UDP + H(+) [RHEA:31227]
Member: lipid II isoglutaminyl synthase (glutamine-hydrolyzing) (EC 6.3.5.13); glutaminase (EC 3.5.1.2). Genes: gatD (HT134_37800, A0A7Y6MGE9)
  beta-D-GlcNAc-(1->4)-Mur2Ac(oyl-L-Ala-gamma-D-Glu-L-Lys-D-Ala-D-Ala)-di-trans,octa-cis-undecaprenyl diphosphate + L-glutamine + ATP + H2O = beta-D-GlcNAc-(1->4)-Mur2Ac(oyl-L-Ala-D-isoglutaminyl-L-Lys-D-Ala-D-Ala)-di-trans,octa-cis-undecaprenyl diphosphate + L-glutamate + ADP + phosphate + H(+) [RHEA:57928]
  L-glutamine + H2O = L-glutamate + NH4(+) [RHEA:15889]
Member: lipid II isoglutaminyl synthase (glutamine-hydrolyzing) (EC 6.3.5.13). Genes: murT (HT134_37805, A0A7Y6MG91)
  beta-D-GlcNAc-(1->4)-Mur2Ac(oyl-L-Ala-gamma-D-Glu-L-Lys-D-Ala-D-Ala)-di-trans,octa-cis-undecaprenyl diphosphate + L-glutamine + ATP + H2O = beta-D-GlcNAc-(1->4)-Mur2Ac(oyl-L-Ala-D-isoglutaminyl-L-Lys-D-Ala-D-Ala)-di-trans,octa-cis-undecaprenyl diphosphate + L-glutamate + ADP + phosphate + H(+) [RHEA:57928]
  beta-D-GlcNAc-(1->4)-Mur2Ac(oyl-L-Ala-gamma-D-O-P-Glu-L-Lys-D-Ala-D-Ala)-di-trans,octa-cis-undecaprenyl diphosphate + NH4(+) = beta-D-GlcNAc-(1->4)-Mur2Ac(oyl-L-Ala-D-isoglutaminyl-L-Lys-D-Ala-D-Ala)-di-trans,octa-cis-undecaprenyl diphosphate + phosphate + H(+) [RHEA:57932]
  beta-D-GlcNAc-(1->4)-Mur2Ac(oyl-L-Ala-gamma-D-Glu-L-Lys-D-Ala-D-Ala)-di-trans,octa-cis-undecaprenyl diphosphate + ATP = beta-D-GlcNAc-(1->4)-Mur2Ac(oyl-L-Ala-gamma-D-O-P-Glu-L-Lys-D-Ala-D-Ala)-di-trans,octa-cis-undecaprenyl diphosphate + ADP [RHEA:59488]
Other members. Genes: HT134_07770 (A0A7Y6IKP1), HT134_30710 (A0A7Y6IUS0), HT134_11800 (A0A7Y6MA12), HT134_07350 (A0A7Y6MAQ5), HT134_24305 (A0A7Y6MCX0), murJ (HT134_31240, A0A7Y6MDK7), HT134_41990 (A0A7Y6MHE5)
